A KEGG organism pathway
Organism: Atopobium sp. oral taxon 416 (Prokaryotes > Bacteria > Actinomycetota > Atopobium)
Derived from the reference map by orthology, which does not show that the pathway is active here.

Reaction sequence 1
1) L-Glutamate => N-Acetyl-L-glutamate. Acetyl-CoA + L-Glutamate <=> CoA + N-Acetyl-L-glutamate (R00259, EC 2.3.1.1). Catalysed by glutamate N-acetyltransferase / amino-acid N-acetyltransferase: argJ (J4859_09135).
2) N-Acetyl-L-glutamate => N-Acetyl-L-glutamate 5-phosphate. ATP + N-Acetyl-L-glutamate <=> ADP + N-Acetyl-L-glutamate 5-phosphate (R02649, EC 2.7.2.8). Catalysed by acetylglutamate kinase: argB (J4859_09130).
3) N-Acetyl-L-glutamate 5-phosphate => N-Acetyl-L-glutamate 5-semialdehyde. N-Acetyl-L-glutamate 5-semialdehyde + Orthophosphate + NADP+ <=> N-Acetyl-L-glutamate 5-phosphate + NADPH + H+ (R03443, EC 1.2.1.38). Catalysed by N-acetyl-gamma-glutamyl-phosphate reductase: J4859_09140.
4) N-Acetyl-L-glutamate 5-semialdehyde => N-Acetylornithine. N-Acetylornithine + 2-Oxoglutarate <=> N-Acetyl-L-glutamate 5-semialdehyde + L-Glutamate (R02283, EC 2.6.1.11). Catalysed by acetylornithine/N-succinyldiaminopimelate aminotransferase: J4859_09125.
5) N-Acetylornithine <=> L-Ornithine. N-Acetylornithine + L-Glutamate <=> L-Ornithine + N-Acetyl-L-glutamate (R02282, EC 2.3.1.35). Catalysed by glutamate N-acetyltransferase / amino-acid N-acetyltransferase: argJ.

Reaction sequence 2
1) Carbamoyl phosphate + L-Ornithine => L-Citrulline. Carbamoyl phosphate + L-Ornithine <=> Orthophosphate + L-Citrulline (R01398, EC 2.1.3.3). Catalysed by ornithine carbamoyltransferase: argF (J4859_09665).
2) L-Citrulline + L-Aspartate => N-(L-Arginino)succinate. ATP + L-Citrulline + L-Aspartate <=> AMP + Diphosphate + N-(L-Arginino)succinate (R01954, EC 6.3.4.5). Catalysed by argininosuccinate synthase: J4859_00235.
3) N-(L-Arginino)succinate => L-Arginine + Fumarate. N-(L-Arginino)succinate <=> Fumarate + L-Arginine (R01086, EC 4.3.2.1). Catalysed by argininosuccinate lyase: argH (J4859_00240).

Reaction sequence 3 (genes listed for only part of it)
1) Ammonia => L-Glutamine. ATP + L-Glutamate + Ammonia <=> ADP + Orthophosphate + L-Glutamine (R00253, EC 6.3.1.2). Catalysed by glutamine synthetase: J4859_11970, J4859_12055.
2) L-Glutamine => Carbamoyl phosphate. 2 ATP + L-Glutamine + HCO3- + H2O <=> 2 ADP + Orthophosphate + L-Glutamate + Carbamoyl phosphate (R00575, EC 6.3.5.5). Catalysed by carbamoyl-phosphate synthase large subunit: carB (J4859_07625); carbamoyl-phosphate synthase small subunit: carA (J4859_07620).
3) Carbamoyl phosphate => L-Citrulline. Reaction R01398 (argF), as in step 1 of reaction sequence 2.
4) L-Citrulline => N-(L-Arginino)succinate. Reaction R01954 (J4859_00235), as in step 2 of reaction sequence 2.
5) N-(L-Arginino)succinate => L-Arginine. Reaction R01086 (argH), as in step 3 of reaction sequence 2.
6) L-Arginine => CO2 + Ammonia. Reaction R13308. No gene is listed for this step.

Further reactions
  Ammonia <=> Carbamoyl phosphate. ATP + Ammonia + HCO3- <=> ADP + Carbamoyl phosphate + H2O (R00150, EC 2.7.2.2). Catalysed by carbamate kinase: arcC (J4859_05055).
  L-Glutamate <=> Ammonia. L-Glutamate + NADP+ + H2O <=> 2-Oxoglutarate + Ammonia + NADPH + H+ (R00248, EC 1.4.1.4). Catalysed by glutamate dehydrogenase (NADP+): gdhA (J4859_07615).
  L-Arginine <=> L-Citrulline. L-Arginine + H2O <=> L-Citrulline + Ammonia (R00552, EC 3.5.3.6). Catalysed by arginine deiminase: J4859_14905.
  L-Glutamine => Ammonia. L-Glutamine + H2O <=> L-Glutamate + Ammonia (R00256, EC 6.3.5.5). Catalysed by carbamoyl-phosphate synthase large subunit: carB; carbamoyl-phosphate synthase small subunit: carA.
  2-Oxoglutarate => L-Glutamate. L-Alanine + 2-Oxoglutarate <=> Pyruvate + L-Glutamate (R00258, EC 2.6.1.2). Catalysed by alanine-synthesizing transaminase: J4859_13075.
  2-Oxoglutarate => L-Glutamate. L-Aspartate + 2-Oxoglutarate <=> Oxaloacetate + L-Glutamate (R00355, EC 2.6.1.1). Catalysed by aspartate aminotransferase: J4859_15050.

Name of this pathway: Arginine biosynthesis - Atopobium sp. oral taxon 416
KEGG pathway atb00220
Class: Metabolism > Amino acid metabolism

Modules complete in this genome
  Ornithine biosynthesis, glutamate => ornithine (M00028)
  Arginine biosynthesis, ornithine => arginine (M00844)
